# heme degradation pathway

Organism: Pan paniscus
Source: Rat Genome Database Pathway Ontology annotations
Evidence codes: ISO sequence orthology

Those metabolic reactions involved in the degradation of heme - an iron-containing compound where the iron is complexed within a porphyrin heterocyclic ring, There are several kinds of hemes depending on the composition of their side chain. Heme serves as a prosthetic group for a number of proteins.

Genes annotated directly (1):
- HMOX1 (heme oxygenase 1): ISO PMID:15226268

Identifier: PW:0000413
Parent terms: is a heme metabolic pathway
